Organism: Chrysemys picta bellii. Proteins placed by automatic annotation (unreviewed entries).

Member: 2-methoxy-6-polyprenyl-1,4-benzoquinol methylase (EC 2.1.1.201). Genes: COQ5 (A0A8C3FZ10)
  a 2-methoxy-6-(all-trans-polyprenyl)benzene-1,4-diol + S-adenosyl-L-methionine = a 5-methoxy-2-methyl-3-(all-trans-polyprenyl)benzene-1,4-diol + S-adenosyl-L-homocysteine + H(+) [RHEA:28286]
Member: 3-demethylubiquinol 3-O-methyltransferase (EC 2.1.1.64); polyprenyldihydroxybenzoate methyltransferase (EC 2.1.1.114). Genes: COQ3 (A0A8C3FB06)
  a 3-demethylubiquinol + S-adenosyl-L-methionine = a ubiquinol + S-adenosyl-L-homocysteine + H(+) [RHEA:44380]
  a 3-demethylubiquinone + S-adenosyl-L-methionine = a ubiquinone + S-adenosyl-L-homocysteine [RHEA:81215]
  a 3,4-dihydroxy-5-(all-trans-polyprenyl)benzoate + S-adenosyl-L-methionine = a 4-hydroxy-3-methoxy-5-(all-trans-polyprenyl)benzoate + S-adenosyl-L-homocysteine + H(+) [RHEA:44452]
Member: 4-hydroxybenzoate polyprenyltransferase (EC 2.5.1.39). Genes: COQ2 (A0A8C3FKU7)
  an all-trans-polyprenyl diphosphate + 4-hydroxybenzoate = a 4-hydroxy-3-(all-trans-polyprenyl)benzoate + diphosphate [RHEA:44504]
  all-trans-decaprenyl diphosphate + 4-hydroxybenzoate = 4-hydroxy-3-(all-trans-decaprenyl)benzoate + diphosphate [RHEA:44564]
  all-trans-nonaprenyl diphosphate + 4-hydroxybenzoate = 4-hydroxy-3-(all-trans-nonaprenyl)benzoate + diphosphate [RHEA:17709]
Member: 4-hydroxybenzoate polyprenyltransferase (EC 2.5.1.39). Genes: UBIAD1 (A0A8C3PBZ0)
  all-trans-decaprenyl diphosphate + 4-hydroxybenzoate = 4-hydroxy-3-(all-trans-decaprenyl)benzoate + diphosphate [RHEA:44564]
  menadiol + (2E,6E,10E)-geranylgeranyl diphosphate = menaquinol-4 + diphosphate [RHEA:74083]
Member: 3-demethoxyubiquinol 3-hydroxylase (EC 1.14.99.60). Genes: COQ7 (A0A8C3FVI6)
  a 5-methoxy-2-methyl-3-(all-trans-polyprenyl)benzene-1,4-diol + AH2 + O2 = a 3-demethylubiquinol + A + H2O [RHEA:50908]
Member: 2-methoxy-6-polyprenylphenol 4-hydroxylase (EC 1.14.15.46); 4-hydroxy-3-polyprenylbenzoate 5-hydroxylase (EC 1.14.15.45). Genes: COQ6 (A0A8C3IR16)
  a 2-methoxy-6-(all-trans-polyprenyl)phenol + 2 reduced [2Fe-2S]-[ferredoxin] + O2 + 2 H(+) = a 2-methoxy-6-(all-trans-polyprenyl)benzene-1,4-diol + 2 oxidized [2Fe-2S]-[ferredoxin] + H2O [RHEA:81183]
  a 4-hydroxy-3-(all-trans-polyprenyl)benzoate + 2 reduced [2Fe-2S]-[ferredoxin] + O2 + 2 H(+) = a 3,4-dihydroxy-5-(all-trans-polyprenyl)benzoate + 2 oxidized [2Fe-2S]-[ferredoxin] + H2O [RHEA:81195]
Member: 4-hydroxy-3-polyprenylbenzoate 5-hydroxylase (EC 1.14.15.45); 2-methoxy-6-polyprenylphenol 4-hydroxylase (EC 1.14.15.46). Genes: COQ6 (A0A8C3IRT5)
  a 4-hydroxy-3-(all-trans-polyprenyl)benzoate + 2 reduced [2Fe-2S]-[ferredoxin] + O2 + 2 H(+) = a 3,4-dihydroxy-5-(all-trans-polyprenyl)benzoate + 2 oxidized [2Fe-2S]-[ferredoxin] + H2O [RHEA:81195]
  a 2-methoxy-6-(all-trans-polyprenyl)phenol + 2 reduced [2Fe-2S]-[ferredoxin] + O2 + 2 H(+) = a 2-methoxy-6-(all-trans-polyprenyl)benzene-1,4-diol + 2 oxidized [2Fe-2S]-[ferredoxin] + H2O [RHEA:81183]
Other members. Genes: COQ8A (A0A8C3HCZ9), COQ9 (A0A8C3IDZ5), ENSCPBG00000023687.1 (A0A8C3IHX9)

Pathway: ubiquinone biosynthesis (cofactor biosynthesis) in Chrysemys picta bellii.
